Fructan biosynthesis

Organism: Oryza officinalis
Source: Plant Reactome R-OOF-1119360; GO: fructan biosynthetic process (GO:0010146)

Inferred computationally, by protein orthology, from the curated rice pathway; names of forms and residue numbers follow that pathway's proteins.

Parent pathway: Carbohydrate metabolism

Steps:

Reaction 1: sucrose+sucrose->1-kestotriose+beta-D-glucose
Equation: 2 Suc => 1-kestotriose + beta-D-glucose
Compartment: cytosol
Catalyst: OfLcomp12126_c0_seq1, sucrose 1F-fructosyltransferase activity (EC 2.4.1.99)
Where:
  Suc = sucrose
  1-kestotriose = 1-kestose
  beta-D-glucose = D-glucopyranose

Participating genes (1): OfLcomp12126_c0_seq1